# Redox homeostasis > glutathione-based redox regulation > glutathione biosynthesis > glutathione synthetase (GS)

Organism: Chenopodium quinoa
Source: MapMan bin assignment (PLAZA 5.0)

Genes assigned to this bin (2):
- LOC110736947 (glutathione synthetase, chloroplastic)
- AUR62005115

Identifier: 10.3.1.2
Parent bin: Redox homeostasis > glutathione-based redox regulation > glutathione biosynthesis
